Selenocysteinyl-tRNA(Sec) biosynthesis in Tremella mesenterica

Class: Aminoacyl-tRNA biosynthesis. Proteins placed by automatic annotation (unreviewed entries).

Other members. Genes: M231_02778 (A0A4Q1BQ15), M231_00485 (A0A4Q1BVJ4)
